Organism: Azotobacter vinelandii DJ. Proteins placed by automatic annotation (unreviewed entries).

Sub-pathway: (S)-dihydroorotate from bicarbonate
Step 1 of 3: carbamoyl-phosphate synthase (glutamine-hydrolyzing) (EC 6.3.5.5); glutaminase (EC 3.5.1.2). Genes: carA (Avin_42940, C1DFM0)
  hydrogencarbonate + L-glutamine + 2 ATP + H2O = carbamoyl phosphate + L-glutamate + 2 ADP + phosphate + 2 H(+) [RHEA:18633]
  L-glutamine + H2O = L-glutamate + NH4(+) [RHEA:15889]
Step 1 of 3: carbamoyl-phosphate synthase (glutamine-hydrolyzing) (EC 6.3.5.5); carbamoyl-phosphate synthase (ammonia) (EC 6.3.4.16). Genes: carB (Avin_42930, C1DFL9)
  hydrogencarbonate + L-glutamine + 2 ATP + H2O = carbamoyl phosphate + L-glutamate + 2 ADP + phosphate + 2 H(+) [RHEA:18633]
  hydrogencarbonate + NH4(+) + 2 ATP = carbamoyl phosphate + 2 ADP + phosphate + 2 H(+) [RHEA:18029]

Sub-pathway: UMP from orotate
Step 2 of 2: orotidine-5'-phosphate decarboxylase (EC 4.1.1.23). Genes: pyrF (Avin_15250, C1DRK2)
  orotidine 5'-phosphate + H(+) = UMP + CO2 [RHEA:11596]

Not placed at a step:
Other members. Genes: Avin_16810 (C1DSD9)

Pathway: UMP biosynthesis via de novo pathway (pyrimidine metabolism) in Azotobacter vinelandii DJ.
